Pathway: Flagellar assembly - Eikenella exigua
KEGG pathway eex02040
Organism: Eikenella exigua (Prokaryotes > Bacteria > Betaproteobacteria > Eikenella)
Projected from a reference pathway through KEGG orthologs, so not all of it need apply to this organism.
Class: Cellular Processes > Cell motility

Genes
  rpoD (EZJ17_07570): RNA polymerase sigma factor RpoD [K03086]
  rpoN (EZJ17_09175): RNA polymerase factor sigma-54 [K03092]
